# Protein biosynthesis > ribosome biogenesis > small ribosomal subunit (SSU) > SSU processome > pre-40S ribosomal subunit nuclear assembly > UtpB module > assembly factor (TOZ)

Organism: Lotus japonicus
Source: MapMan bin assignment (MapMan store resource 543)

Genes assigned to this bin (1):
- lotjagi4g1v0233100

Identifier: 17.1.3.2.1.3.4
Parent bin: Protein biosynthesis > ribosome biogenesis > small ribosomal subunit (SSU) > SSU processome > pre-40S ribosomal subunit nuclear assembly > UtpB module
